FAD biosynthesis in Psychroserpens burtonensis

Class: Cofactor biosynthesis. Proteins placed by automatic annotation (unreviewed entries).

Sub-pathway: FAD from FMN
Step 1 of 1: FAD synthase (EC 2.7.7.2); riboflavin kinase (EC 2.7.1.26). Genes: ES692_13145 (A0A5C7BC00)
  FMN + ATP + H(+) = FAD + diphosphate [RHEA:17237]
  riboflavin + ATP = FMN + ADP + H(+) [RHEA:14357]
